Organism: Breoghania corrubedonensis. Proteins placed by automatic annotation (unreviewed entries).

Member: anhydro-N-acetylmuramic acid kinase (EC 2.7.1.170). Genes: anmK (C8N35_10592, A0A2T5V8L9)
  1,6-anhydro-N-acetyl-beta-muramate + ATP + H2O = N-acetyl-D-muramate 6-phosphate + ADP + H(+) [RHEA:24952]

Pathway: peptidoglycan recycling (cell wall biogenesis) in Breoghania corrubedonensis.
